3,4-dihydroxybenzoate biosynthesis in Pandoraea terrae

Class: Aromatic compound metabolism. Proteins placed by automatic annotation (unreviewed entries).

Sub-pathway: 3,4-dihydroxybenzoate from 3-dehydroquinate
Step 2 of 2: 3-dehydroshikimate dehydratase (EC 4.2.1.118). Genes: PTE30175_00668 (A0A5E4SFQ3)
  3-dehydroshikimate = 3,4-dihydroxybenzoate + H2O [RHEA:24848]
